RNA processing > RNA surveillance > exosome complex > EXO9 core complex > component RRP42
Lotus japonicus, MapMan bin assignment (PLAZA 5.0)

Identifier: 16.4.1.1.3
Parent bin: RNA processing > RNA surveillance > exosome complex > EXO9 core complex

Genes assigned to this bin (2):
- Lj2g0027163
- Lj5g0021748
